Organism: SAR202 cluster bacterium JH1073, genome GCA_029593915.1 (Chloroflexota); 5 of 9 orthologous groups of one pathway present.

- FolE, GTP cyclohydrolase I (COG0302; EC 3.5.4.16): GKO48_09345 (WFG39814.1, 193 aa), GKO48_12400 (WFG40816.1, 192 aa), GKO48_13330 (WFG40541.1, 204 aa)
- FolB, Dihydroneopterin aldolase (COG1539; EC 4.1.2.25): GKO48_13340 (WFG40543.1, 129 aa)
- FolK, 7,8-dihydro-6-hydroxymethylpterin-pyrophosphokinase (COG0801; EC 2.7.6.3): GKO48_05880 (WFG39166.1, 163 aa)
- FolP, Dihydropteroate synthase (COG0294; EC 2.5.1.15): GKO48_05875 (WFG39165.1, 295 aa)
- FolC, Folylpolyglutamate synthase/Dihydrofolate synthase (COG0285; EC 6.3.2.12;EC 6.3.2.17): GKO48_12445 (WFG40382.1, 464 aa)
Not found in this genome: FolE2 (COG1469), NIF3 (COG0327), PhoA (COG1785), FolA (COG0262)

Pathway or system: Folate biosynthesis.
